Cell cycle organisation > organelle division > plastid division > peptidoglycan system > GlcNAc:UDP-N-acetylmuramic acid pentapeptide-PP-undecaprenol formation
Chenopodium quinoa, MapMan bin assignment (PLAZA 5.0)

Identifier: 13.6.1.8.3
Parent bin: Cell cycle organisation > organelle division > plastid division > peptidoglycan system
Child terms with annotated genes: Cell cycle organisation > organelle division > plastid division > peptidoglycan system > GlcNAc:UDP-N-acetylmuramic acid pentapeptide-PP-undecaprenol formation > enzyme MraY (3); Cell cycle organisation > organelle division > plastid division > peptidoglycan system > GlcNAc:UDP-N-acetylmuramic acid pentapeptide-PP-undecaprenol formation > enzyme MurG (2)

Cell cycle organisation > organelle division > plastid division > peptidoglycan system > GlcNAc:UDP-N-acetylmuramic acid pentapeptide-PP-undecaprenol formation > enzyme MraY (3):
- AUR62027517
- AUR62030211
- AUR62030212

Cell cycle organisation > organelle division > plastid division > peptidoglycan system > GlcNAc:UDP-N-acetylmuramic acid pentapeptide-PP-undecaprenol formation > enzyme MurG (2):
AUR62029919 LOC110694665
